AMP biosynthesis via de novo pathway in Rhodopseudomonas rhenobacensis

Class: Purine metabolism. Proteins placed by automatic annotation (unreviewed entries).

Sub-pathway: AMP from IMP
Step 1 of 2: adenylosuccinate synthase (EC 6.3.4.4). Genes: purA (HNR60_001865, A0A7W7Z3D9), purA (HNR60_004161, A0A7W8E0F3)
  IMP + L-aspartate + GTP = N(6)-(1,2-dicarboxyethyl)-AMP + GDP + phosphate + 2 H(+) [RHEA:15753]
Step 2 of 2: adenylosuccinate lyase (EC 4.3.2.2). Genes: HNR60_003408 (A0A7W7Z5Z0)
  (2S)-2-[5-amino-1-(5-phospho-beta-D-ribosyl)imidazole-4-carboxamido]succinate = 5-amino-1-(5-phospho-beta-D-ribosyl)imidazole-4-carboxamide + fumarate [RHEA:23920]
  N(6)-(1,2-dicarboxyethyl)-AMP = fumarate + AMP [RHEA:16853]
